Organism: Populus alba x Populus glandulosa

Receptors in cell-cell communication lists:
1. Pag.A04G002066.1.v3.1: listed by PlantPhoneDB; from orthologs
2. Pag.A05G002575.1.v3.1: listed by PlantPhoneDB; from orthologs
3. Pag.B04G002020.1.v3.1: listed by PlantPhoneDB; from orthologs
4. Pag.B05G002614.1.v3.1: listed by PlantPhoneDB; from orthologs

Ligand: Pag.A02G000831.1.v3.1